Pectin degradation in Rubrivirga marina

Class: Glycan metabolism. Proteins placed by automatic annotation (unreviewed entries).

Sub-pathway: 2-dehydro-3-deoxy-D-gluconate from pectin
Step 4 of 5: 5-dehydro-4-deoxy-D-glucuronate isomerase (EC 5.3.1.17). Genes: kduI (BSZ37_02515, A0A271IWA5)
  5-dehydro-4-deoxy-D-glucuronate = 3-deoxy-D-glycero-2,5-hexodiulosonate [RHEA:23896]
